One subsystem of EMBL GEMs Oceanobacillus senegalensis Marseille P3587, a genome-scale metabolic model of Oceanobacillus senegalensis Marseille P3587: 105 reactions and 42 genes.
The model file names no subsystems; reactions are grouped by the subsystem or pathway that their identifiers have in BiGG, VMH, KEGG or MetaCyc, so a group may be only a fragment of its pathway.

reaction | equation | compartment | EC | gene rule | PMID
2-Acyl-sn-glycero-3-phosphatidate (n-C12:0) transporter via facilitated diffusion (periplasm) | 2-dodecanoyl-sn-glycerol 3-phosphate [periplasm] → 2-dodecanoyl-sn-glycerol 3-phosphate [cytosol] | several | - | - | -
2-Acyl-sn-glycero-3-phosphatidate (n-C14:0) transporter via facilitated diffusion (periplasm) | 2-tetradecanoyl-sn-glycerol 3-phosphate [periplasm] → 2-tetradecanoyl-sn-glycerol 3-phosphate [cytosol] | several | - | - | -
2-Acyl-sn-glycero-3-phosphatidate (n-C14:1) transporter via facilitated diffusion (periplasm) | 2-tetradec-7-enoyl-sn-glycerol 3-phosphate [periplasm] → 2-tetradec-7-enoyl-sn-glycerol 3-phosphate [cytosol] | several | - | - | -
2-Acyl-sn-glycero-3-phosphatidate (n-C16:0) transporter via facilitated diffusion (periplasm) | 2-hexadecanoyl-sn-glycerol 3-phosphate [periplasm] → 2-hexadecanoyl-sn-glycerol 3-phosphate [cytosol] | several | - | - | -
2-Acyl-sn-glycero-3-phosphatidate (n-C16:1) transporter via facilitated diffusion (periplasm) | 2-hexadec-9-enoyl-sn-glycerol 3-phosphate [periplasm] → 2-hexadec-9-enoyl-sn-glycerol 3-phosphate [cytosol] | several | - | - | -
2-Acyl-sn-glycero-3-phosphatidate (n-C18:0) transporter via facilitated diffusion (periplasm) | 2-octadecanoyl-sn-glycerol 3-phosphate [periplasm] → 2-octadecanoyl-sn-glycerol 3-phosphate [cytosol] | several | - | - | -
2-Acyl-sn-glycero-3-phosphatidate (n-C18:1) transporter via facilitated diffusion (periplasm) | 2-octadec-11-enoyl-sn-glycerol 3-phosphate [periplasm] → 2-octadec-11-enoyl-sn-glycerol 3-phosphate [cytosol] | several | - | - | -
2-Acyl-sn-glycero-3-phosphoethanolamine (n-C12:0) transporter via facilitated diffusion (periplasm) | 2-Acyl-sn-glycero-3-phosphoethanolamine (n-C12:0) [periplasm] → 2-Acyl-sn-glycero-3-phosphoethanolamine (n-C12:0) [cytosol] | several | - | - | -
2-Acyl-sn-glycero-3-phosphoethanolamine (n-C14:0) transporter via facilitated diffusion (periplasm) | 2-Acyl-sn-glycero-3-phosphoethanolamine (n-C14:0) [periplasm] → 2-Acyl-sn-glycero-3-phosphoethanolamine (n-C14:0) [cytosol] | several | - | - | -
2-Acyl-sn-glycero-3-phosphoethanolamine (n-C14:1) transporter via facilitated diffusion (periplasm) | 2-Acyl-sn-glycero-3-phosphoethanolamine (n-C14:1) [periplasm] → 2-Acyl-sn-glycero-3-phosphoethanolamine (n-C14:1) [cytosol] | several | - | - | -
2-Acyl-sn-glycero-3-phosphoethanolamine (n-C16:0) transporter via facilitated diffusion (periplasm) | 2-Acyl-sn-glycero-3-phosphoethanolamine (n-C16:0) [periplasm] → 2-Acyl-sn-glycero-3-phosphoethanolamine (n-C16:0) [cytosol] | several | - | - | -
2-Acyl-sn-glycero-3-phosphoethanolamine (n-C16:1) transporter via facilitated diffusion (periplasm) | 2-Acyl-sn-glycero-3-phosphoethanolamine (n-C16:1) [periplasm] → 2-Acyl-sn-glycero-3-phosphoethanolamine (n-C16:1) [cytosol] | several | - | - | -
2-Acyl-sn-glycero-3-phosphoethanolamine (n-C18:0) transporter via facilitated diffusion (periplasm) | 2-Acyl-sn-glycero-3-phosphoethanolamine (n-C18:0) [periplasm] → 2-Acyl-sn-glycero-3-phosphoethanolamine (n-C18:0) [cytosol] | several | - | - | -
2-Acyl-sn-glycero-3-phosphoethanolamine (n-C18:1) transporter via facilitated diffusion (periplasm) | 2-Acyl-sn-glycero-3-phosphoethanolamine (n-C18:1) [periplasm] → 2-Acyl-sn-glycero-3-phosphoethanolamine (n-C18:1) [cytosol] | several | - | - | -
2-Acyl-sn-glycero-3-phosphoglycerol (n-C14:0) transporter via facilitated diffusion (periplasm) | 2-Acyl-sn-glycero-3-phosphoglycerol (n-C14:0) [periplasm] → 2-Acyl-sn-glycero-3-phosphoglycerol (n-C14:0) [cytosol] | several | - | - | -
2-Acyl-sn-glycero-3-phosphoglycerol (n-C16:1) transporter via facilitated diffusion (periplasm) | 2-Acyl-sn-glycero-3-phosphoglycerol (n-C16:1) [periplasm] → 2-Acyl-sn-glycero-3-phosphoglycerol (n-C16:1) [cytosol] | several | - | - | -
2-Acyl-sn-glycero-3-phosphoglycerol (n-C18:1) transporter via facilitated diffusion (periplasm) | 2-Acyl-sn-glycero-3-phosphoglycerol (n-C18:1) [periplasm] → 2-Acyl-sn-glycero-3-phosphoglycerol (n-C18:1) [cytosol] | several | - | - | -
2DHGLCNkt tpp | H+ [periplasm] + 2-Dehydro-D-gluconate [periplasm] → H+ [cytosol] + 2-Dehydro-D-gluconate [cytosol] | several | - | - | -
4 hydroxyphenylacetate transport in via proton symport periplasm | H+ [periplasm] + 4-Hydroxyphenylacetate [periplasm] → H+ [cytosol] + 4-Hydroxyphenylacetate [cytosol] | several | - | WP_085992944.1 | -
Acetate reversible transport via proton symport (periplasm) | Acetate [periplasm] + H+ [periplasm] ⇌ Acetate [cytosol] + H+ [cytosol] | several | - | WP_085992574.1 | -
Na+/Acetate symport (periplasm) | Acetate [periplasm] + Sodium [periplasm] ⇌ Acetate [cytosol] + Sodium [cytosol] | several | - | WP_085992574.1 | -
Adenosine transport in via proton symport (periplasm) | Adenosine [periplasm] + H+ [periplasm] ⇌ Adenosine [cytosol] + H+ [cytosol] | several | - | WP_085992840.1 | -
L-arabinose transport via proton antiport (periplasm) | L-Arabinose [cytosol] + H+ [periplasm] → H+ [cytosol] + L-Arabinose [periplasm] | several | - | WP_085993541.1 | -
L-arginine transport via ABC system (periplasm) | ATP [cytosol] + H2O [cytosol] + L-Arginine [periplasm] → ADP [cytosol] + L-Arginine [cytosol] + H+ [cytosol] + Phosphate [cytosol] | several | 3.6.3.21 | WP_085992890.1 and WP_085993839.1 | -
Arginine/agmatine antiport (periplasm) | Agmatine [cytosol] + L-Arginine [periplasm] ⇌ L-Arginine [cytosol] + Agmatine [periplasm] | several | - | - | -
Aspartate transport via proton symport (2 H) (periplasm) | L-Aspartate [periplasm] + 2 H+ [periplasm] → L-Aspartate [cytosol] + 2 H+ [cytosol] | several | - | WP_085993095.1 | -
L-aspartate transport in via proton symport (periplasm) | L-Aspartate [periplasm] + H+ [periplasm] → L-Aspartate [cytosol] + H+ [cytosol] | several | - | WP_085993984.1 | -
Butyrate transport via proton symport, reversible (periplasm) | Butyrate (n-C4:0) [periplasm] + H+ [periplasm] ⇌ Butyrate (n-C4:0) [cytosol] + H+ [cytosol] | several | - | WP_085992574.1 | -
Butyrate transport via sodium symport (periplasm) | Butyrate (n-C4:0) [periplasm] + Sodium [periplasm] → Butyrate (n-C4:0) [cytosol] + Sodium [cytosol] | several | - | WP_085992574.1 | -
Benzyl alcohol transport in via proton symport (periplasm) | H+ [periplasm] + Benzyl alcohol [periplasm] → H+ [cytosol] + Benzyl alcohol [cytosol] | several | - | - | -
Benzoate transport in via proton symport (periplasm) | H+ [periplasm] + Benzoate [periplasm] → H+ [cytosol] + Benzoate [cytosol] | several | - | WP_085991069.1 | -
Choline transport via ABC system (periplasm) | ATP [cytosol] + H2O [cytosol] + Choline [periplasm] → ADP [cytosol] + Choline [cytosol] + H+ [cytosol] + Phosphate [cytosol] | several | - | WP_085992247.1 and WP_085992248.1 and WP_085992250.1 | -
L-carnitine transport via ABC system (periplasm) | ATP [cytosol] + H2O [cytosol] + L-Carnitine [periplasm] → ADP [cytosol] + L-Carnitine [cytosol] + H+ [cytosol] + Phosphate [cytosol] | several | - | WP_085992247.1 and WP_085992248.1 and WP_085992250.1 | -
L-carnitine outward transport (H+ antiport) | L-Carnitine [periplasm] + H+ [periplasm] ⇌ L-Carnitine [cytosol] + H+ [cytosol] | several | - | WP_085990976.1 or WP_085994279.1 | -
D-carnitine outward transport (H+ antiport) | D-Carnitine [periplasm] + H+ [periplasm] ⇌ D-Carnitine [cytosol] + H+ [cytosol] | several | - | WP_085990976.1 or WP_085994279.1 | -
Crotonobetaine transport via ABC system (periplasm) | ATP [cytosol] + H2O [cytosol] + Crotonobetaine [periplasm] → ADP [cytosol] + Crotonobetaine [cytosol] + H+ [cytosol] + Phosphate [cytosol] | several | - | - | -
Cronobetaine outward transport (H+ antiport) | Crotonobetaine [periplasm] + H+ [periplasm] ⇌ Crotonobetaine [cytosol] + H+ [cytosol] | several | - | WP_085990976.1 or WP_085994279.1 | -
Cytidine transport in via proton symport (periplasm) | Cytidine [periplasm] + H+ [periplasm] ⇌ Cytidine [cytosol] + H+ [cytosol] | several | - | WP_085992840.1 | -
Deoxyadenosine transport in via proton symport (periplasm) | Deoxyadenosine [periplasm] + H+ [periplasm] → Deoxyadenosine [cytosol] + H+ [cytosol] | several | - | WP_085992840.1 | -
D-alanine transport in via proton symport (periplasm) | D-Alanine [periplasm] + H+ [periplasm] → D-Alanine [cytosol] + H+ [cytosol] | several | - | - | -
D-arabinose transport via proton antiport (periplasm) | H+ [periplasm] + D Arabinose [cytosol] → H+ [cytosol] + D Arabinose [periplasm] | several | - | WP_085991051.1 or WP_085993541.1 | -
Deoxycytidine transport in via proton symport (periplasm) | Deoxycytidine [periplasm] + H+ [periplasm] → Deoxycytidine [cytosol] + H+ [cytosol] | several | - | WP_085992840.1 | -
Deoxyuridine transport in via proton symport (periplasm) | Deoxyuridine [periplasm] + H+ [periplasm] → Deoxyuridine [cytosol] + H+ [cytosol] | several | - | WP_085992840.1 | -
Fumarate transport via proton symport (2 H) (periplasm) | Fumarate [periplasm] + 2 H+ [periplasm] → Fumarate [cytosol] + 2 H+ [cytosol] | several | - | WP_085993095.1 | -
Sn-glycerol-3-phosphoglycerol transport via ABC system (periplasm) | ATP [cytosol] + H2O [cytosol] + Glycerophosphoglycerol [periplasm] → ADP [cytosol] + Glycerophosphoglycerol [cytosol] + H+ [cytosol] + Phosphate [cytosol] | several | - | - | -
D-galactose transport in via proton symport (periplasm) | D-Galactose [periplasm] + H+ [periplasm] → D-Galactose [cytosol] + H+ [cytosol] | several | - | WP_085993357.1 | -
D-glucose transport in via proton symport (periplasm) | D-Glucose [periplasm] + H+ [periplasm] → D-Glucose [cytosol] + H+ [cytosol] | several | - | WP_085993357.1 | -
D-glucuronate transport via proton symport, reversible (periplasm) | D-Glucuronate [periplasm] + H+ [periplasm] ⇌ D-Glucuronate [cytosol] + H+ [cytosol] | several | - | WP_085994028.1 | -
L-glutamate transport via proton symport, reversible (periplasm) | L-Glutamate [periplasm] + H+ [periplasm] ⇌ L-Glutamate [cytosol] + H+ [cytosol] | several | - | WP_085993984.1 | -
Glycine betaine transport via ABC system (periplasm) | ATP [cytosol] + H2O [cytosol] + Glycine betaine [periplasm] → ADP [cytosol] + Glycine betaine [cytosol] + H+ [cytosol] + Phosphate [cytosol] | several | - | (WP_085992249.1 and WP_085993928.1) or (WP_085992247.1 and WP_085992248.1 and WP_085992250.1) | -
Glycine betaine transport via proton symport (periplasm) | Glycine betaine [periplasm] + H+ [periplasm] → Glycine betaine [cytosol] + H+ [cytosol] | several | - | WP_085990976.1 or WP_085994279.1 | -
Glutathione export via ABC system (cytoplasm to periplasm) | ATP [cytosol] + Reduced glutathione [cytosol] + H2O [cytosol] → ADP [cytosol] + H+ [cytosol] + Phosphate [cytosol] + Reduced glutathione [periplasm] | several | - | WP_085991410.1 and WP_085991411.1 | -
H2O transport via diffusion (periplasm) | H2O [periplasm] ⇌ H2O [cytosol] | several | - | none (spontaneous) | -
Na+/myo-inositol symporter (periplasm) | Myo-Inositol [periplasm] + Sodium [periplasm] → Myo-Inositol [cytosol] + Sodium [cytosol] | several | - | WP_085991673.1 | -
KDO(2)-lipid IV A transport via ABC system (periplasm) | ATP [cytosol] + H2O [cytosol] + KDO(2)-lipid IV(A) [cytosol] → ADP [cytosol] + H+ [cytosol] + Phosphate [cytosol] + KDO(2)-lipid IV(A) [periplasm] | several | - | WP_085993160.1 or WP_085994080.1 | -
Lactose transport via proton aniport (periplasm) | Lactose [cytosol] + H+ [periplasm] → H+ [cytosol] + Lactose [periplasm] | several | - | WP_085993541.1 | -
L-lysine transport via ABC system (periplasm) | ATP [cytosol] + H2O [cytosol] + L-Lysine [periplasm] → ADP [cytosol] + H+ [cytosol] + L-Lysine [cytosol] + Phosphate [cytosol] | several | 3.6.3.21 | WP_085992890.1 and WP_085993839.1 | -
D-Malate transport via proton symport (2 H) (periplasm) | 2 H+ [periplasm] + D-Malate [periplasm] → 2 H+ [cytosol] + D-Malate [cytosol] | several | - | WP_085993095.1 | -
Malate transport via proton symport (2 H) (periplasm) | 2 H+ [periplasm] + L-Malate [periplasm] → 2 H+ [cytosol] + L-Malate [cytosol] | several | - | WP_085993095.1 | -
2-O-alpha-mannosyl-D-glycerate transport via PEP:Pyr PTS (periplasm) | Phosphoenolpyruvate [cytosol] + 2(alpha-D-Mannosyl)-D-glycerate [periplasm] → 2(alpha-D-Mannosyl-6-phosphate)-D-glycerate [cytosol] + Pyruvate [cytosol] | several | - | - | -
Pyruvate reversible transport via proton symport (periplasm) | H+ [periplasm] + Pyruvate [periplasm] ⇌ H+ [cytosol] + Pyruvate [cytosol] | several | - | WP_085992574.1 | -
Phosphatidate transport via ABC system (n-C12:0, periplasm) | ATP [cytosol] + H2O [cytosol] + 1,2-didodecanoyl-sn-glycerol 3-phosphate [cytosol] → ADP [cytosol] + H+ [cytosol] + Phosphate [cytosol] + 1,2-didodecanoyl-sn-glycerol 3-phosphate [periplasm] | several | - | WP_085993160.1 or WP_085994080.1 | -
Phosphatidate transport via ABC system (n-C14:0, periplasm) | ATP [cytosol] + H2O [cytosol] + 1,2-ditetradecanoyl-sn-glycerol 3-phosphate [cytosol] → ADP [cytosol] + H+ [cytosol] + Phosphate [cytosol] + 1,2-ditetradecanoyl-sn-glycerol 3-phosphate [periplasm] | several | - | WP_085993160.1 or WP_085994080.1 | -
Phosphatidate transport via ABC system (n-C14:1, periplasm) | ATP [cytosol] + H2O [cytosol] + 1,2-ditetradec-7-enoyl-sn-glycerol 3-phosphate [cytosol] → ADP [cytosol] + H+ [cytosol] + Phosphate [cytosol] + 1,2-ditetradec-7-enoyl-sn-glycerol 3-phosphate [periplasm] | several | - | WP_085993160.1 or WP_085994080.1 | -
Phosphatidate transport via ABC system (n-C16:0, periplasm) | ATP [cytosol] + H2O [cytosol] + 1,2-dihexadecanoyl-sn-glycerol 3-phosphate [cytosol] → ADP [cytosol] + H+ [cytosol] + Phosphate [cytosol] + 1,2-dihexadecanoyl-sn-glycerol 3-phosphate [periplasm] | several | - | WP_085993160.1 or WP_085994080.1 | -
Phosphatidate transport via ABC system (n-C16:1, periplasm) | ATP [cytosol] + H2O [cytosol] + 1,2-dihexadec-9-enoyl-sn-glycerol 3-phosphate [cytosol] → ADP [cytosol] + H+ [cytosol] + Phosphate [cytosol] + 1,2-dihexadec-9-enoyl-sn-glycerol 3-phosphate [periplasm] | several | - | WP_085993160.1 or WP_085994080.1 | -
Phosphatidate transport via ABC system (n-C18:0, periplasm) | ATP [cytosol] + H2O [cytosol] + 1,2-dioctadecanoyl-sn-glycerol 3-phosphate [cytosol] → ADP [cytosol] + H+ [cytosol] + Phosphate [cytosol] + 1,2-dioctadecanoyl-sn-glycerol 3-phosphate [periplasm] | several | - | WP_085993160.1 or WP_085994080.1 | -
Phosphatidate transport via ABC system (n-C18:1, periplasm) | ATP [cytosol] + H2O [cytosol] + 1,2-dioctadec-11-enoyl-sn-glycerol 3-phosphate [cytosol] → ADP [cytosol] + H+ [cytosol] + Phosphate [cytosol] + 1,2-dioctadec-11-enoyl-sn-glycerol 3-phosphate [periplasm] | several | - | WP_085993160.1 or WP_085994080.1 | -
Phosphatidylethanolamine transport via ABC system (n-C12:0, periplasm) | ATP [cytosol] + H2O [cytosol] + Phosphatidylethanolamine (didodecanoyl, n-C12:0) [cytosol] → ADP [cytosol] + H+ [cytosol] + Phosphate [cytosol] + Phosphatidylethanolamine (didodecanoyl, n-C12:0) [periplasm] | several | - | WP_085992694.1 or WP_085993160.1 or WP_085994080.1 | -
Phosphatidylethanolamine transport via ABC system (n-C14:0, periplasm) | ATP [cytosol] + H2O [cytosol] + Phosphatidylethanolamine (ditetradecanoyl, n-C14:0) [cytosol] → ADP [cytosol] + H+ [cytosol] + Phosphate [cytosol] + Phosphatidylethanolamine (ditetradecanoyl, n-C14:0) [periplasm] | several | - | WP_085993160.1 or WP_085994080.1 | -
Phosphatidylethanolamine transport via ABC system (n-C14:1, periplasm) | ATP [cytosol] + H2O [cytosol] + Phosphatidylethanolamine (ditetradec-7-enoyl, n-C14:1) [cytosol] → ADP [cytosol] + H+ [cytosol] + Phosphate [cytosol] + Phosphatidylethanolamine (ditetradec-7-enoyl, n-C14:1) [periplasm] | several | - | WP_085993160.1 or WP_085994080.1 | -
Phosphatidylethanolamine transport via ABC system (n-C16:0, periplasm) | ATP [cytosol] + H2O [cytosol] + Phosphatidylethanolamine (dihexadecanoyl, n-C16:0) [cytosol] → ADP [cytosol] + H+ [cytosol] + Phosphate [cytosol] + Phosphatidylethanolamine (dihexadecanoyl, n-C16:0) [periplasm] | several | - | WP_085992694.1 or WP_085993160.1 or WP_085994080.1 | -
Phosphatidylethanolamine transport via ABC system (n-C16:1, periplasm) | ATP [cytosol] + H2O [cytosol] + Phosphatidylethanolamine (dihexadec-9enoyl, n-C16:1) [cytosol] → ADP [cytosol] + H+ [cytosol] + Phosphate [cytosol] + Phosphatidylethanolamine (dihexadec-9enoyl, n-C16:1) [periplasm] | several | - | WP_085992694.1 or WP_085993160.1 or WP_085994080.1 | -
Phosphatidylethanolamine transport via ABC system (n-C18:0, periplasm) | ATP [cytosol] + H2O [cytosol] + Phosphatidylethanolamine (dioctadecanoyl, n-C18:0) [cytosol] → ADP [cytosol] + H+ [cytosol] + Phosphate [cytosol] + Phosphatidylethanolamine (dioctadecanoyl, n-C18:0) [periplasm] | several | - | WP_085992694.1 or WP_085993160.1 or WP_085994080.1 | -
Phosphatidylethanolamine transport via ABC system (n-C18:1, periplasm) | ATP [cytosol] + H2O [cytosol] + Phosphatidylethanolamine (dioctadec-11-enoyl, n-C18:1) [cytosol] → ADP [cytosol] + H+ [cytosol] + Phosphate [cytosol] + Phosphatidylethanolamine (dioctadec-11-enoyl, n-C18:1) [periplasm] | several | - | WP_085992694.1 or WP_085993160.1 or WP_085994080.1 | -
Phosphatidylglycerol transport via ABC system (n-C12:0, periplasm) | ATP [cytosol] + H2O [cytosol] + Phosphatidylglycerol (didodecanoyl, n-C12:0) [cytosol] → ADP [cytosol] + H+ [cytosol] + Phosphate [cytosol] + Phosphatidylglycerol (didodecanoyl, n-C12:0) [periplasm] | several | - | WP_085993160.1 or WP_085994080.1 | -
Phosphatidylglycerol transport via ABC system (n-C14:0, periplasm) | ATP [cytosol] + H2O [cytosol] + Phosphatidylglycerol (ditetradecanoyl, n-C14:0) [cytosol] → ADP [cytosol] + H+ [cytosol] + Phosphate [cytosol] + Phosphatidylglycerol (ditetradecanoyl, n-C14:0) [periplasm] | several | - | WP_085993160.1 or WP_085994080.1 | -
Phosphatidylglycerol transport via ABC system (n-C16:1, periplasm) | ATP [cytosol] + H2O [cytosol] + Phosphatidylglycerol (dihexadec-9-enoyl, n-C16:1) [cytosol] → ADP [cytosol] + H+ [cytosol] + Phosphate [cytosol] + Phosphatidylglycerol (dihexadec-9-enoyl, n-C16:1) [periplasm] | several | - | WP_085993160.1 or WP_085994080.1 | -
Phosphatidylglycerol transport via ABC system (n-C18:1, periplasm) | ATP [cytosol] + H2O [cytosol] + Phosphatidylglycerol (dioctadec-11-enoyl, n-C18:1) [cytosol] → ADP [cytosol] + H+ [cytosol] + Phosphate [cytosol] + Phosphatidylglycerol (dioctadec-11-enoyl, n-C18:1) [periplasm] | several | - | WP_085993160.1 or WP_085994080.1 | -
Protoheme transport via ABC system (periplasm) | ATP [cytosol] + H2O [cytosol] + Protoheme [cytosol] → ADP [cytosol] + H+ [cytosol] + Phosphate [cytosol] + Protoheme [periplasm] | several | 3.6.3.41 | WP_085991801.1 and WP_085991802.1 and WP_085991806.1 | -
Pantothenate sodium symporter (periplasm) | Sodium [periplasm] + (R)-Pantothenate [periplasm] → Sodium [cytosol] + (R)-Pantothenate [cytosol] | several | - | WP_085991160.1 | -
H+/Propionate symporter (periplasm) | H+ [periplasm] + Propionate (n-C3:0) [periplasm] → H+ [cytosol] + Propionate (n-C3:0) [cytosol] | several | - | WP_085992574.1 | -
Na+/Propionate symporter (periplasm) | Sodium [periplasm] + Propionate (n-C3:0) [periplasm] → Sodium [cytosol] + Propionate (n-C3:0) [cytosol] | several | - | WP_085990849.1 or WP_085991031.1 or WP_085992574.1 or WP_085994270.1 | -
L-proline transport via ABC system (periplasm) | ATP [cytosol] + H2O [cytosol] + L-Proline [periplasm] → ADP [cytosol] + H+ [cytosol] + Phosphate [cytosol] + L-Proline [cytosol] | several | - | WP_085992247.1 and WP_085992248.1 and WP_085992250.1 | -
L-proline reversible transport via proton symport (periplasm) | H+ [periplasm] + L-Proline [periplasm] ⇌ H+ [cytosol] + L-Proline [cytosol] | several | - | WP_085990976.1 or WP_085994279.1 | -
Na+/Proline-L symporter (periplasm) | Sodium [periplasm] + L-Proline [periplasm] → Sodium [cytosol] + L-Proline [cytosol] | several | - | WP_085990849.1 or WP_085991031.1 or WP_085994270.1 | -
Putrescine transport via ABC system (periplasm) | ATP [cytosol] + H2O [cytosol] + Putrescine [periplasm] → ADP [cytosol] + H+ [cytosol] + Phosphate [cytosol] + Putrescine [cytosol] | several | 3.6.3.31 | WP_085992384.1 | -
P XYLtpp | P-methyltoluene [periplasm] ⇌ P-methyltoluene [cytosol] | several | - | - | -
Pyruvate transport via sodium symport | Sodium [periplasm] + Pyruvate [periplasm] → Sodium [cytosol] + Pyruvate [cytosol] | several | - | WP_085992574.1 | -
L-serine via sodium symport (periplasm) | Sodium [periplasm] + L-Serine [periplasm] → Sodium [cytosol] + L-Serine [cytosol] | several | - | WP_085991514.1 or WP_085993050.1 | -
Sucrose transport via PEP:Pyr  (periplasm) | Phosphoenolpyruvate [cytosol] + Sucrose [periplasm] → Pyruvate [cytosol] + Sucrose 6-phosphate [cytosol] | several | - | WP_085991052.1 | -
Thymidine transport in via proton symport (periplasm) | H+ [periplasm] + Thymidine [periplasm] ⇌ H+ [cytosol] + Thymidine [cytosol] | several | - | WP_085992840.1 | -
L-threonine  via sodium symport (periplasm) | Sodium [periplasm] + L-Threonine [periplasm] → Sodium [cytosol] + L-Threonine [cytosol] | several | - | WP_085991514.1 or WP_085993050.1 | -
L-tyrosine reversible transport via proton symport (periplasm) | H+ [periplasm] + L-Tyrosine [periplasm] ⇌ H+ [cytosol] + L-Tyrosine [cytosol] | several | - | WP_085993937.1 | -
Uracil transport in via proton symport (periplasm) | H+ [periplasm] + Uracil [periplasm] → H+ [cytosol] + Uracil [cytosol] | several | - | WP_085991550.1 | -
Uridine transport in via proton symport (periplasm) | H+ [periplasm] + Uridine [periplasm] ⇌ H+ [cytosol] + Uridine [cytosol] | several | - | WP_085992840.1 | -
L-cysteine export via ABC system (cytoplasm to periplasm) | ATP [cytosol] + L-Cysteine [cytosol] + H2O [cytosol] → ADP [cytosol] + H+ [cytosol] + Phosphate [cytosol] + L-Cysteine [periplasm] | several | 3.6.3.21 | WP_085991410.1 and WP_085991411.1 | -
L-cysteine uptake via ABC system (periplasm) | ATP [cytosol] + H2O [cytosol] + L-Cysteine [periplasm] → ADP [cytosol] + L-Cysteine [cytosol] + H+ [cytosol] + Phosphate [cytosol] | several | 3.6.3.21 | - | -
L-cysteine export via facilitated transport | L-Cysteine [cytosol] → L-Cysteine [periplasm] | several | - | WP_085991328.1 | -
Indole transport via proton symport, irreversible (periplasm) | H+ [cytosol] + Indole [cytosol] → H+ [periplasm] + Indole [periplasm] | several | - | WP_085990859.1 | -
Indole transport via proton symport, reversible (periplasm) | H+ [periplasm] + Indole [periplasm] ⇌ H+ [cytosol] + Indole [cytosol] | several | - | - | -
Melibiose transport in via symport (periplasm) | H+ [periplasm] + Melibiose [periplasm] → H+ [cytosol] + Melibiose [cytosol] | several | - | WP_085993645.1 | -
Melibiose transport in via antiport (periplasm) | Melibiose [cytosol] + H+ [periplasm] → H+ [cytosol] + Melibiose [periplasm] | several | - | WP_085993541.1 | -
Succinate transport via proton symport (2 H) (periplasm) | 2 H+ [periplasm] + Succinate [periplasm] → 2 H+ [cytosol] + Succinate [cytosol] | several | - | WP_085993095.1 | -
Tartrate/succinate antiporter (periplasm) | Succinate [cytosol] + L-tartrate [periplasm] ⇌ L-tartrate [cytosol] + Succinate [periplasm] | several | - | WP_085994475.1 | -

Subsystem: Transport, Inner Membrane